Adenosylcobalamin biosynthesis in Knoellia aerolata DSM 18566

Class: Cofactor biosynthesis. Proteins placed by automatic annotation (unreviewed entries).

Sub-pathway: adenosylcobalamin from cob(II)yrinate a,c-diamide
Step 2 of 7: corrinoid adenosyltransferase (EC 2.5.1.17). Genes: N801_16745 (A0A0A0JVI3)
  2 cob(II)yrinate a,c diamide + reduced [electron-transfer flavoprotein] + 2 ATP = 2 adenosylcob(III)yrinate a,c-diamide + 2 triphosphate + oxidized [electron-transfer flavoprotein] + 3 H(+) [RHEA:11528]
  2 cob(II)alamin + reduced [electron-transfer flavoprotein] + 2 ATP = 2 adenosylcob(III)alamin + 2 triphosphate + oxidized [electron-transfer flavoprotein] + 3 H(+) [RHEA:28671]
